EMBL GEMs Pseudoduganella violaceinigra DSM 15887: Lipopolysaccharide Biosynthesis / Recycling
Organism: Pseudoduganella violaceinigra DSM 15887
20 reactions and 17 genes.
The model file names no subsystems; reactions are grouped by the subsystem or pathway that their identifiers have in BiGG, VMH, KEGG or MetaCyc, so a group may be only a fragment of its pathway.

- D-Arabinose 5-phosphate + H2O + Phosphoenolpyruvate => 3-Deoxy-D-manno-octulosonate 8-phosphate + Phosphate in the cytosol. 3-deoxy -D-manno-octulosonic -acid 8-phosphate synthase (EC 2.5.1.55), encoded by WP_028104865.1.
- H2O + 3-Deoxy-D-manno-octulosonate 8-phosphate => 3-Deoxy-D-manno-2-octulosonate + Phosphate in the cytosol. 3-deoxy-manno-octulosonate-8-phosphatase (EC 3.1.3.45), encoded by WP_028101592.1.
- CTP + 3-Deoxy-D-manno-2-octulosonate => CMP-3-deoxy-D-manno-octulosonate + Diphosphate in the cytosol. 3-deoxy-manno-octulosonate cytidylyltransferase (EC 2.7.7.38), encoded by WP_028100404.1.
- CMP-3-deoxy-D-manno-octulosonate + 2,3,2'3'-Tetrakis(beta-hydroxymyristoyl)-D-glucosaminyl-1,6-beta-D-glucosamine 1,4'-bisphosphate => CMP + H+ + KDO-lipid IV(A) in the cytosol. 3-deoxy-D-manno-octulosonic acid transferase (EC 2.4.99.12), encoded by WP_028104597.1.
- CMP-3-deoxy-D-manno-octulosonate + KDO-lipid IV(A) => CMP + H+ + KDO(2)-lipid IV(A) in the cytosol. 3-deoxy-D-manno-octulosonic acid transferase (EC 2.4.99.13), encoded by WP_028104597.1.
- Dodecanoyl-ACP (n-C12:0ACP) + KDO(2)-lipid IV(A) => Acyl carrier protein + KDO(2)-lipid IV(A) with laurate in the cytosol. Endotoxin Synthesis (lauroyl transferase) (EC 2.3.1.241), encoded by WP_028103130.1 or WP_028103131.1.
- (R)-3-Hydroxytetradecanoyl-[acyl-carrier protein] + UDP-N-acetyl-D-glucosamine <=> Acyl carrier protein + UDP-3-O-(3-hydroxytetradecanoyl)-N-acetylglucosamine in the cytosol. UDP-N-acetylglucosamine acyltransferase (EC 2.3.1.129), encoded by WP_028101272.1 or (WP_028101272.1 and WP_028104092.1).
- H2O + UDP-3-O-(3-hydroxytetradecanoyl)-N-acetylglucosamine => Acetate + UDP-3-O-(3-hydroxytetradecanoyl)-D-glucosamine in the cytosol. UDP-3-O-acetylglucosamine deacetylase (EC 3.5.1.108), encoded by WP_028100866.1.
- (R)-3-Hydroxytetradecanoyl-[acyl-carrier protein] + UDP-3-O-(3-hydroxytetradecanoyl)-D-glucosamine => Acyl carrier protein + H+ + UDP-2,3-bis(3-hydroxytetradecanoyl)glucosamine in the cytosol. UDP-3-O-(3-hydroxymyristoyl)glucosamine acyltransferase (EC 2.3.1.191), encoded by WP_028101270.1.
- 2,3-Bis(3-hydroxytetradecanoyl)-beta-D-glucosaminyl 1-phosphate + UDP-2,3-bis(3-hydroxytetradecanoyl)glucosamine => H+ + Lipid A Disaccharide + UDP in the cytosol. Lipid A disaccaride synthase (EC 2.4.1.182), encoded by WP_028101273.1.
- ATP + Lipid A Disaccharide => ADP + H+ + 2,3,2'3'-Tetrakis(beta-hydroxymyristoyl)-D-glucosaminyl-1,6-beta-D-glucosamine 1,4'-bisphosphate in the cytosol. Tetraacyldisaccharide 4'kinase (EC 2.7.1.130), encoded by WP_028100405.1.
- H2O + UDP-2,3-bis(3-hydroxytetradecanoyl)glucosamine => 2 H+ + 2,3-Bis(3-hydroxytetradecanoyl)-beta-D-glucosaminyl 1-phosphate + UMP in the cytosol. UDP-sugar hydrolase (EC 3.6.1.54), encoded by WP_028103704.1.
- KDO(2)-lipid IV(A) with laurate + Myristoyl-ACP (n-C14:0ACP) => Acyl carrier protein + KDO(2)-lipid (A) in the cytosol. Endotoxin Synthesis (myristoyl transferase) (EC 2.3.1.243), no gene assigned.
- ATP [cytosol] + H2O [cytosol] + KDO(2)-lipid (A) [cytosol] => ADP [cytosol] + H+ [cytosol] + Phosphate [cytosol] + KDO(2)-lipid (A) [periplasm]. Lipid A transport via ABC system (periplasm), encoded by WP_035375412.1 or WP_083941100.1.
- KDO(2)-lipid (A) + Phosphatidylethanolamine (dihexadec-9enoyl, n-C16:1) => 1,2-Diacyl-sn-glycerol (dihexadec-9-enoyl, n-C16:1) + Phosphoethanolamine KDO(2)-lipid (A) in the periplasm. Phosphoethanolamine transferase (c-C16:1), encoded by WP_028102971.1 or WP_035374466.1.
- Phosphoethanolamine KDO(2)-lipid (A) [periplasm] => Phosphoethanolamine KDO(2)-lipid (A) [extracellular space]. Phosphoethanolamine lipid A transport via vector (periplasm to extracellular), no gene assigned.
- Cis-hexadec-9-enoyl-[acyl-carrier protein] (n-C16:1) + KDO(2)-lipid IV(A) => Acyl carrier protein + KDO(2)-lipid IV(A) with palmitoleoyl in the cytosol. Endotoxin Synthesis (palmitoleoyl ACP), encoded by WP_028103131.1.
- KDO(2)-lipid IV(A) with palmitoleoyl + Myristoyl-ACP (n-C14:0ACP) => Acyl carrier protein + Cold adapted KDO(2)-lipid (A) in the cytosol. Endotoxin Synthesis (myristoyl transferase), no gene assigned.
- ATP [cytosol] + H2O [cytosol] + Cold adapted KDO(2)-lipid (A) [cytosol] => ADP [cytosol] + H+ [cytosol] + Phosphate [cytosol] + Cold adapted KDO(2)-lipid (A) [periplasm]. Lipid (cold) A transport via ABC system (periplasm), encoded by WP_035375412.1.
- Cold adapted KDO(2)-lipid (A) [periplasm] => Cold adapted KDO(2)-lipid (A) [extracellular space]. Cold lipid A transport via vector (periplasm to extracellular), no gene assigned.